Organism: Schrenkiella parvula
Source: MapMan bin assignment (PLAZA 5.0)

Genes assigned to this bin (4):
Sp7g29630 Sp2g29210 Sp3g27980 Sp4g02070

MapMan bin: Protein homeostasis > ubiquitin-proteasome system > ubiquitin-fold protein conjugation > Cullin-based ubiquitylation complexes > CUL3-BTB E3 ubiquitin ligase complexes > BTB/POZ substrate adaptor activities > substrate adaptor (NPY)
Identifier: 19.2.2.8.2.2.8
Parent bin: Protein homeostasis > ubiquitin-proteasome system > ubiquitin-fold protein conjugation > Cullin-based ubiquitylation complexes > CUL3-BTB E3 ubiquitin ligase complexes > BTB/POZ substrate adaptor activities
